Pathway: Monobactam biosynthesis - Paralcaligenes sp. KSB-10
KEGG pathway park00261
Organism: Paralcaligenes sp. KSB-10 (Prokaryotes > Bacteria > Betaproteobacteria > Paralcaligenes)
The steps and any description are KEGG's general ones. This genome's genes are matched to them by orthology.
Class: Metabolism > Biosynthesis of other secondary metabolites

[Reactions]
- L-Aspartate => 4-Phospho-L-aspartate. ATP + L-Aspartate <=> ADP + 4-Phospho-L-aspartate (R00480, EC 2.7.2.4). Catalysed by aspartate kinase: LSG25_06760.
- Sulfate => Adenylyl sulfate. ATP + Sulfate <=> Diphosphate + Adenylyl sulfate (R00529, EC 2.7.7.4). Catalysed by sulfate adenylyltransferase subunit 1: LSG25_12610; sulfate adenylyltransferase subunit 2: cysD (LSG25_12615).
- Pyruvate + L-Aspartate 4-semialdehyde => (2S,4S)-4-Hydroxy-2,3,4,5-tetrahydrodipicolinate. L-Aspartate 4-semialdehyde + Pyruvate <=> (2S,4S)-4-Hydroxy-2,3,4,5-tetrahydrodipicolinate + H2O (R10147, EC 4.3.3.7). Catalysed by 4-hydroxy-tetrahydrodipicolinate synthase: dapA (LSG25_06960), LSG25_07665, LSG25_15035.
- (2S,4S)-4-Hydroxy-2,3,4,5-tetrahydrodipicolinate => 2,3,4,5-Tetrahydrodipicolinate. 2,3,4,5-Tetrahydrodipicolinate + NAD+ + H2O <=> (2S,4S)-4-Hydroxy-2,3,4,5-tetrahydrodipicolinate + NADH + H+ (R04198, EC 1.17.1.8). Catalysed by 4-hydroxy-tetrahydrodipicolinate reductase: dapB (LSG25_10090).
- (2S,4S)-4-Hydroxy-2,3,4,5-tetrahydrodipicolinate => 2,3,4,5-Tetrahydrodipicolinate. 2,3,4,5-Tetrahydrodipicolinate + NADP+ + H2O <=> (2S,4S)-4-Hydroxy-2,3,4,5-tetrahydrodipicolinate + NADPH + H+ (R04199, EC 1.17.1.8). Catalysed by 4-hydroxy-tetrahydrodipicolinate reductase: dapB.

[Other genes on the map]
- asd (LSG25_01445): aspartate-semialdehyde dehydrogenase [K00133; EC 1.2.1.11]
